EMBL GEMs Chitinophaga rupis DSM 21039: Cysteine Metabolism
Organism: Chitinophaga rupis DSM 21039
12 reactions and 17 genes.
The model file names no subsystems; reactions are grouped by the subsystem or pathway that their identifiers have in BiGG, VMH, KEGG or MetaCyc, so a group may be only a fragment of its pathway.

- Cys-Gly + H2O -> L-Cysteine + Glycine in the cytosol. Alanyl aminopeptidase (cys-gly) (EC 3.4.13.18), encoded by WP_089906499.1 or WP_089915621.1 or WP_089920006.1.
- L-Cysteine + H2O -> Hydrogen sulfide + Ammonium + Pyruvate in the cytosol. Cysteine Desulfhydrase (EC 4.4.1.8), encoded by WP_089906697.1 or WP_089909424.1 or WP_089911760.1 or WP_089913813.1.
- O-Acetyl-L-serine + Hydrogen sulfide -> Acetate + L-Cysteine + H+ in the cytosol. Cysteine synthase (EC 2.5.1.65), encoded by WP_089913104.1.
- L-Cysteine -> L-Alanine + Sulfur in the cytosol. Cysteine desulfurase, encoded by WP_089906499.1.
- 2-Oxoglutarate + L-Cysteine <-> L-Glutamate + Mercaptopyruvate in the cytosol. Cysteine transaminase (EC 2.6.1.3), encoded by WP_089913749.1.
- ATP + GTP + H2O + Sulfate -> Adenosine 5'-phosphosulfate + GDP + Phosphate + Diphosphate in the cytosol. Sulfate adenyltransferase (EC 2.7.7.4), encoded by WP_089920807.1 or (WP_089913463.1 and WP_089913466.1).
- Adenosine 5'-phosphosulfate + ATP -> ADP + H+ + 3'-Phosphoadenylyl sulfate in the cytosol. Adenylyl-sulfate kinase (EC 2.7.1.25), encoded by WP_089909509.1 or WP_089912705.1 or WP_089916145.1 or (WP_089913463.1 and WP_089913466.1).
- 3'-Phosphoadenylyl sulfate + Reduced thioredoxin -> 2 H+ + Adenosine 3',5'-bisphosphate + Sulfite + Oxidized thioredoxin in the cytosol. Phosphoadenylyl-sulfate reductase (thioredoxin) (EC 1.8.4.8), encoded by WP_089909655.1.
- H2O + Adenosine 3',5'-bisphosphate -> AMP + Phosphate in the cytosol. 3',5'-bisphosphate nucleotidase (EC 3.1.3.7), no gene assigned.
- Acetyl-CoA + L-Serine <-> O-Acetyl-L-serine + CoA in the cytosol. Serine O-acetyltransferase (EC 2.3.1.30), encoded by WP_089913101.1.
- O-Acetyl-L-serine + Thiosulfate -> Acetate + S-Sulfo-L-cysteine in the cytosol. O-acetyl-L-serine sulfhydrylase (EC 2.5.1.47), encoded by WP_089913104.1.
- 2 Reduced glutathione + S-Sulfo-L-cysteine -> L-Cysteine + Oxidized glutathione + H+ + Sulfite in the cytosol. S-sulfo-L-cysteine sulfite lyase, no gene assigned.

Genes: WP_089909509.1, WP_089912705.1, WP_089916145.1, WP_089913463.1, WP_089913466.1, WP_089906499.1, WP_089915621.1, WP_089920006.1, WP_089906697.1, WP_089909424.1, WP_089911760.1, WP_089913813.1, WP_089913104.1, WP_089913749.1, WP_089909655.1, WP_089920807.1, WP_089913101.1